Predicted complex MAP2K5-MAP3K2-MAP3K3
Organism: Homo sapiens
Complex Portal accession: CPX-10608

Components:
- MAP2K5 (Dual specificity mitogen-activated protein kinase kinase 5, UniProt Q13163)
- MAP3K3 (Mitogen-activated protein kinase kinase kinase 3, UniProt Q99759)
- MAP3K2 (Mitogen-activated protein kinase kinase kinase 2, UniProt Q9Y2U5)

hu.MAP: huMAP3_03708.1
Evidence: machine learning method evidence used in automatic assertion (ECO:0008004)